Phvul.007G027000 targets
Phaseolus vulgaris, PlantRegMap

Method: promoter scan with the factor's binding motif, no further support

Genes with the motif in their promoter (1245):
Phvul.001G009200, Phvul.001G009900, Phvul.001G010000, Phvul.001G010600, Phvul.001G012100, Phvul.001G015100, Phvul.001G016000, Phvul.001G025400, Phvul.001G029900, Phvul.001G030800, Phvul.001G031700, Phvul.001G032300, Phvul.001G033300, Phvul.001G033600, Phvul.001G035300, Phvul.001G037100, Phvul.001G038600, Phvul.001G039200, Phvul.001G039900, Phvul.001G040200, Phvul.001G044200, Phvul.001G051100, Phvul.001G051500, Phvul.001G052400, Phvul.001G056200,
Phvul.001G061600, Phvul.001G063500, Phvul.001G064000, Phvul.001G067800, Phvul.001G071100, Phvul.001G072200, Phvul.001G074700, Phvul.001G076400, Phvul.001G079100, Phvul.001G079900, Phvul.001G084800, Phvul.001G085000, Phvul.001G085100, Phvul.001G087000, Phvul.001G087900, Phvul.001G090000, Phvul.001G091200, Phvul.001G092800, Phvul.001G093500, Phvul.001G099100, Phvul.001G100600, Phvul.001G102400, Phvul.001G104400, Phvul.001G110400, Phvul.001G112200,
Phvul.001G113700, Phvul.001G118200, Phvul.001G119300, Phvul.001G122500, Phvul.001G125200, Phvul.001G133400, Phvul.001G134100, Phvul.001G134300, Phvul.001G136100, Phvul.001G136200, Phvul.001G137900, Phvul.001G145200, Phvul.001G150700, Phvul.001G155500, Phvul.001G155800, Phvul.001G156300, Phvul.001G156500, Phvul.001G157600, Phvul.001G160900, Phvul.001G162900, Phvul.001G163000, Phvul.001G165600, Phvul.001G166000, Phvul.001G167700, Phvul.001G169200,
Phvul.001G170500, Phvul.001G172200, Phvul.001G172400, Phvul.001G174900, Phvul.001G177500, Phvul.001G177600, Phvul.001G177700, Phvul.001G188500, Phvul.001G190800, Phvul.001G191400, Phvul.001G193300, Phvul.001G193700, Phvul.001G194200, Phvul.001G194700, Phvul.001G194800, Phvul.001G196300, Phvul.001G198100, Phvul.001G198300, Phvul.001G198700, Phvul.001G205100, Phvul.001G205200, Phvul.001G210200, Phvul.001G210800, Phvul.001G211600, Phvul.001G213900,
Phvul.001G216500, Phvul.001G222100, Phvul.001G222200, Phvul.001G223600, Phvul.001G225900, Phvul.001G228200, Phvul.001G235200, Phvul.001G241600, Phvul.001G241700, Phvul.001G242800, Phvul.001G243600, Phvul.001G243700, Phvul.001G248900, Phvul.001G249100, Phvul.001G251100, Phvul.001G253700, Phvul.001G254100, Phvul.001G254500, Phvul.001G256700, Phvul.001G262300, Phvul.001G262400, Phvul.001G265000, Phvul.001G265800, Phvul.001G266700, Phvul.001G269200,
Phvul.002G006400, Phvul.002G006500, Phvul.002G009200, Phvul.002G013900, Phvul.002G014400, Phvul.002G015200, Phvul.002G017600, Phvul.002G018200, Phvul.002G022400, Phvul.002G023600, Phvul.002G023800, Phvul.002G027700, Phvul.002G031800, Phvul.002G032700, Phvul.002G033000, Phvul.002G033400, Phvul.002G036000, Phvul.002G036100, Phvul.002G036400, Phvul.002G038100, Phvul.002G038800, Phvul.002G039000, Phvul.002G041200, Phvul.002G042700, Phvul.002G043100,
Phvul.002G043300, Phvul.002G045100, Phvul.002G048000, Phvul.002G049200, Phvul.002G049300, Phvul.002G051000, Phvul.002G053200, Phvul.002G054800, Phvul.002G055400, Phvul.002G056900, Phvul.002G059300, Phvul.002G063000, Phvul.002G065100, Phvul.002G072700, Phvul.002G072900, Phvul.002G074600, Phvul.002G075100, Phvul.002G075300, Phvul.002G079300, Phvul.002G082900, Phvul.002G083800, Phvul.002G092000, Phvul.002G094000, Phvul.002G096900, Phvul.002G102700,
Phvul.002G103700, Phvul.002G111600, Phvul.002G117200, Phvul.002G117500, Phvul.002G118500, Phvul.002G119400, Phvul.002G126700, Phvul.002G128600, Phvul.002G133800, Phvul.002G135400, Phvul.002G144100, Phvul.002G146100, Phvul.002G147800, Phvul.002G148700, Phvul.002G149000, Phvul.002G149800, Phvul.002G153900, Phvul.002G155400, Phvul.002G157700, Phvul.002G158100, Phvul.002G160100, Phvul.002G160400, Phvul.002G162500, Phvul.002G163500, Phvul.002G166700,
Phvul.002G167800, Phvul.002G169800, Phvul.002G172700, Phvul.002G176700, Phvul.002G178400, Phvul.002G184300, Phvul.002G186200, Phvul.002G197400, Phvul.002G200900, Phvul.002G208600, Phvul.002G208900, Phvul.002G210100, Phvul.002G210300, Phvul.002G211800, Phvul.002G214200, Phvul.002G220200, Phvul.002G223400, Phvul.002G227000, Phvul.002G228100, Phvul.002G228200, Phvul.002G228300, Phvul.002G229400, Phvul.002G232500, Phvul.002G244400, Phvul.002G248600,
Phvul.002G249500, Phvul.002G250900, Phvul.002G251400, Phvul.002G252700, Phvul.002G253300, Phvul.002G263000, Phvul.002G265300, Phvul.002G267000, Phvul.002G268300, Phvul.002G268600, Phvul.002G272000, Phvul.002G274000, Phvul.002G277000, Phvul.002G281600, Phvul.002G282500, Phvul.002G285600, Phvul.002G289600, Phvul.002G290400, Phvul.002G291500, Phvul.002G296400, Phvul.002G300800, Phvul.002G301400, Phvul.002G306100, Phvul.002G306800, Phvul.002G308000,
Phvul.002G321400, Phvul.002G323900, Phvul.002G326200, Phvul.002G326400, Phvul.002G331800, Phvul.002G332000, Phvul.003G000300, Phvul.003G001400, Phvul.003G001700, Phvul.003G005900, Phvul.003G006300, Phvul.003G017000, Phvul.003G017200, Phvul.003G020000, Phvul.003G020100, Phvul.003G021600, Phvul.003G027300, Phvul.003G031000, Phvul.003G035600, Phvul.003G036500, Phvul.003G037000, Phvul.003G040000, Phvul.003G040600, Phvul.003G044800, Phvul.003G047900,
Phvul.003G051000, Phvul.003G056100, Phvul.003G056200, Phvul.003G056700, Phvul.003G059100, Phvul.003G060100, Phvul.003G063800, Phvul.003G065700, Phvul.003G069100, Phvul.003G069900, Phvul.003G072700, Phvul.003G073000, Phvul.003G074200, Phvul.003G074500, Phvul.003G078100, Phvul.003G083800, Phvul.003G084600, Phvul.003G085600, Phvul.003G086600, Phvul.003G088900, Phvul.003G090200, Phvul.003G091700, Phvul.003G092100, Phvul.003G092200, Phvul.003G094800,
Phvul.003G096900, Phvul.003G097200, Phvul.003G102600, Phvul.003G103500, Phvul.003G110700, Phvul.003G110800, Phvul.003G111400, Phvul.003G115800, Phvul.003G115900, Phvul.003G116100, Phvul.003G118700, Phvul.003G119600, Phvul.003G121400, Phvul.003G121900, Phvul.003G123000, Phvul.003G125400, Phvul.003G127600, Phvul.003G127900, Phvul.003G128600, Phvul.003G129100, Phvul.003G129700, Phvul.003G130900, Phvul.003G132500, Phvul.003G133400, Phvul.003G134500,
Phvul.003G134800, Phvul.003G135100, Phvul.003G135300, Phvul.003G137500, Phvul.003G138300, Phvul.003G139000, Phvul.003G144400, Phvul.003G144500, Phvul.003G146800, Phvul.003G147000, Phvul.003G147600, Phvul.003G147700, Phvul.003G152100, Phvul.003G154600, Phvul.003G157400, Phvul.003G158700, Phvul.003G160500, Phvul.003G160800, Phvul.003G162700, Phvul.003G164800, Phvul.003G165400, Phvul.003G167800, Phvul.003G168900, Phvul.003G171100, Phvul.003G171200,
Phvul.003G172100, Phvul.003G175200, Phvul.003G176300, Phvul.003G181900, Phvul.003G185000, Phvul.003G190300, Phvul.003G190400, Phvul.003G191100, Phvul.003G194300, Phvul.003G198000, Phvul.003G202400, Phvul.003G202500, Phvul.003G203700, Phvul.003G204400, Phvul.003G204500, Phvul.003G206400, Phvul.003G206900, Phvul.003G208600, Phvul.003G209000, Phvul.003G211200, Phvul.003G212600, Phvul.003G216900, Phvul.003G220100, Phvul.003G222600, Phvul.003G225900,
Phvul.003G229400, Phvul.003G229500, Phvul.003G236100, Phvul.003G240100, Phvul.003G241000, Phvul.003G241800, Phvul.003G241900, Phvul.003G242200, Phvul.003G243000, Phvul.003G246800, Phvul.003G248500, Phvul.003G250000, Phvul.003G250700, Phvul.003G251400, Phvul.003G254400, Phvul.003G254600, Phvul.003G254700, Phvul.003G257200, Phvul.003G258900, Phvul.003G259700, Phvul.003G261100, Phvul.003G262400, Phvul.003G262500, Phvul.003G263000, Phvul.003G264000,
Phvul.003G266200, Phvul.003G266600, Phvul.003G269000, Phvul.003G269100, Phvul.003G271800, Phvul.003G277400, Phvul.003G278900, Phvul.003G280400, Phvul.003G282200, Phvul.003G284100, Phvul.003G284300, Phvul.003G285800, Phvul.003G289700, Phvul.003G290800, Phvul.004G001100, Phvul.004G001200, Phvul.004G001300, Phvul.004G001400, Phvul.004G005200, Phvul.004G008600, Phvul.004G011700, Phvul.004G014500, Phvul.004G022100, Phvul.004G023100, Phvul.004G024400,
Phvul.004G026600, Phvul.004G026800, Phvul.004G028000, Phvul.004G030000, Phvul.004G033900, Phvul.004G039400, Phvul.004G040900, Phvul.004G041300, Phvul.004G042300, Phvul.004G045300, Phvul.004G046500, Phvul.004G050400, Phvul.004G052800, Phvul.004G053700, Phvul.004G056400, Phvul.004G057500, Phvul.004G060200, Phvul.004G063300, Phvul.004G067700, Phvul.004G069100, Phvul.004G073900, Phvul.004G075200, Phvul.004G075400, Phvul.004G075600, Phvul.004G076600,
Phvul.004G083600, Phvul.004G084500, Phvul.004G085700, Phvul.004G086900, Phvul.004G087800, Phvul.004G089900, Phvul.004G090300, Phvul.004G091000, Phvul.004G093100, Phvul.004G094100, Phvul.004G102600, Phvul.004G105200, Phvul.004G105900, Phvul.004G108100, Phvul.004G108300, Phvul.004G108400, Phvul.004G114600, Phvul.004G117200, Phvul.004G118200, Phvul.004G120900, Phvul.004G127500, Phvul.004G127900, Phvul.004G130900, Phvul.004G131300, Phvul.004G133200,
Phvul.004G133700, Phvul.004G136700, Phvul.004G139000, Phvul.004G143500, Phvul.004G144600, Phvul.004G146500, Phvul.004G147600, Phvul.004G158100, Phvul.004G158900, Phvul.004G162800, Phvul.004G169800, Phvul.004G174900, Phvul.004G177000, Phvul.004G177700, Phvul.005G006500, Phvul.005G008300, Phvul.005G008800, Phvul.005G010400, Phvul.005G013900, Phvul.005G016200, Phvul.005G018400, Phvul.005G019400, Phvul.005G024900, Phvul.005G025700, Phvul.005G025800,
Phvul.005G029500, Phvul.005G033000, Phvul.005G034200, Phvul.005G035400, Phvul.005G036000, Phvul.005G037500, Phvul.005G038300, Phvul.005G040500, Phvul.005G041200, Phvul.005G041300, Phvul.005G045700, Phvul.005G048000, Phvul.005G052900, Phvul.005G057000, Phvul.005G064100, Phvul.005G065300, Phvul.005G069100, Phvul.005G070400, Phvul.005G073200, Phvul.005G073900, Phvul.005G083300, Phvul.005G084600, Phvul.005G084700, Phvul.005G084800, Phvul.005G086000,
Phvul.005G086300, Phvul.005G088100, Phvul.005G090000, Phvul.005G091500, Phvul.005G092500, Phvul.005G096700, Phvul.005G098000, Phvul.005G098300, Phvul.005G098600, Phvul.005G100000, Phvul.005G101100, Phvul.005G103200, Phvul.005G103600, Phvul.005G104900, Phvul.005G108400, Phvul.005G110300, Phvul.005G112100, Phvul.005G116500, Phvul.005G126800, Phvul.005G127300, Phvul.005G129900, Phvul.005G134100, Phvul.005G137100, Phvul.005G138100, Phvul.005G141100,
Phvul.005G142300, Phvul.005G145600, Phvul.005G149600, Phvul.005G154000, Phvul.005G155900, Phvul.005G156400, Phvul.005G156500, Phvul.005G157300, Phvul.005G158400, Phvul.005G158900, Phvul.005G161500, Phvul.005G166900, Phvul.005G173000, Phvul.005G175000, Phvul.005G175900, Phvul.005G177500, Phvul.005G179900, Phvul.005G184300, Phvul.005G184900, Phvul.005G185000, Phvul.005G186100, Phvul.006G001600, Phvul.006G001700, Phvul.006G002600, Phvul.006G003500,
Phvul.006G005800, Phvul.006G007100, Phvul.006G007300, Phvul.006G009200, Phvul.006G011800, Phvul.006G012500, Phvul.006G017300, Phvul.006G018400, Phvul.006G020500, Phvul.006G022100, Phvul.006G028000, Phvul.006G028700, Phvul.006G031100, Phvul.006G042600, Phvul.006G043300, Phvul.006G046700, Phvul.006G052300, Phvul.006G057900, Phvul.006G058700, Phvul.006G060400, Phvul.006G062200, Phvul.006G062800, Phvul.006G063700, Phvul.006G069000, Phvul.006G073500,
Phvul.006G074600, Phvul.006G077100, Phvul.006G083100, Phvul.006G092400, Phvul.006G093700, Phvul.006G094500, Phvul.006G102400, Phvul.006G102600, Phvul.006G107000, Phvul.006G109700, Phvul.006G111400, Phvul.006G115100, Phvul.006G116800, Phvul.006G117500, Phvul.006G119400, Phvul.006G119600, Phvul.006G122700, Phvul.006G126600, Phvul.006G133700, Phvul.006G134700, Phvul.006G136900, Phvul.006G137400, Phvul.006G138200, Phvul.006G139300, Phvul.006G139400,
Phvul.006G140500, Phvul.006G147000, Phvul.006G147200, Phvul.006G150800, Phvul.006G151200, Phvul.006G152900, Phvul.006G157400, Phvul.006G157500, Phvul.006G157800, Phvul.006G158900, Phvul.006G161100, Phvul.006G164100, Phvul.006G164700, Phvul.006G167500, Phvul.006G167600, Phvul.006G169700, Phvul.006G172000, Phvul.006G179200, Phvul.006G182200, Phvul.006G184100, Phvul.006G186200, Phvul.006G187600, Phvul.006G190600, Phvul.006G191900, Phvul.006G198900,
Phvul.006G199000, Phvul.006G202000, Phvul.006G205300, Phvul.006G210000, Phvul.006G215600, Phvul.007G000800, Phvul.007G001300, Phvul.007G001800, Phvul.007G001900, Phvul.007G002200, Phvul.007G003100, Phvul.007G005100, Phvul.007G012800, Phvul.007G014400, Phvul.007G022200, Phvul.007G023400, Phvul.007G026400, Phvul.007G031000, Phvul.007G031900, Phvul.007G032100, Phvul.007G034600, Phvul.007G037800, Phvul.007G038800, Phvul.007G039200, Phvul.007G044500,
Phvul.007G051000, Phvul.007G052800, Phvul.007G058500, Phvul.007G059300, Phvul.007G059700, Phvul.007G060000, Phvul.007G070700, Phvul.007G072900, Phvul.007G074400, Phvul.007G074600, Phvul.007G075000, Phvul.007G078900, Phvul.007G079200, Phvul.007G079500, Phvul.007G081500, Phvul.007G085900, Phvul.007G089000, Phvul.007G091800, Phvul.007G093500, Phvul.007G094700, Phvul.007G095300, Phvul.007G097000, Phvul.007G098800, Phvul.007G101100, Phvul.007G102900,
Phvul.007G105800, Phvul.007G110500, Phvul.007G111000, Phvul.007G111700, Phvul.007G114400, Phvul.007G115700, Phvul.007G115800, Phvul.007G117300, Phvul.007G117500, Phvul.007G118100, Phvul.007G119200, Phvul.007G121700, Phvul.007G121800, Phvul.007G122000, Phvul.007G125300, Phvul.007G126800, Phvul.007G127500, Phvul.007G127900, Phvul.007G136600, Phvul.007G138900, Phvul.007G141800, Phvul.007G143700, Phvul.007G146100, Phvul.007G146700, Phvul.007G147000,
Phvul.007G150800, Phvul.007G151800, Phvul.007G154800, Phvul.007G156100, Phvul.007G156900, Phvul.007G159300, Phvul.007G162400, Phvul.007G166300, Phvul.007G166700, Phvul.007G168600, Phvul.007G172900, Phvul.007G174700, Phvul.007G184800, Phvul.007G185100, Phvul.007G186300, Phvul.007G186800, Phvul.007G191400, Phvul.007G194500, Phvul.007G194900, Phvul.007G197100, Phvul.007G200100, Phvul.007G201000, Phvul.007G203300, Phvul.007G204900, Phvul.007G205600,
Phvul.007G209700, Phvul.007G211100, Phvul.007G214100, Phvul.007G215600, Phvul.007G220600, Phvul.007G222400, Phvul.007G225400, Phvul.007G226200, Phvul.007G226500, Phvul.007G232500, Phvul.007G235000, Phvul.007G238000, Phvul.007G244700, Phvul.007G248900, Phvul.007G250300, Phvul.007G253800, Phvul.007G261400, Phvul.007G261700, Phvul.007G263200, Phvul.007G266000, Phvul.007G267700, Phvul.007G268800, Phvul.007G269200, Phvul.007G269900, Phvul.007G274200,
Phvul.007G279300, Phvul.007G279800, Phvul.007G281000, Phvul.008G001200, Phvul.008G001500, Phvul.008G001700, Phvul.008G002500, Phvul.008G004000, Phvul.008G004300, Phvul.008G008100, Phvul.008G008200, Phvul.008G008600, Phvul.008G010300, Phvul.008G011100, Phvul.008G012400, Phvul.008G015500, Phvul.008G018100, Phvul.008G020000, Phvul.008G032300, Phvul.008G035700, Phvul.008G037700, Phvul.008G038900, Phvul.008G045000, Phvul.008G047000, Phvul.008G052400,
Phvul.008G056500, Phvul.008G057100, Phvul.008G071300, Phvul.008G075400, Phvul.008G076800, Phvul.008G079800, Phvul.008G081800, Phvul.008G087000, Phvul.008G089800, Phvul.008G092400, Phvul.008G093700, Phvul.008G096700, Phvul.008G098900, Phvul.008G101600, Phvul.008G103400, Phvul.008G104200, Phvul.008G105900, Phvul.008G111000, Phvul.008G113100, Phvul.008G116800, Phvul.008G117600, Phvul.008G117900, Phvul.008G118300, Phvul.008G123500, Phvul.008G125900,
Phvul.008G126500, Phvul.008G127900, Phvul.008G129400, Phvul.008G130500, Phvul.008G140900, Phvul.008G141100, Phvul.008G141400, Phvul.008G143000, Phvul.008G144800, Phvul.008G145700, Phvul.008G146100, Phvul.008G146500, Phvul.008G147300, Phvul.008G147600, Phvul.008G148400, Phvul.008G148500, Phvul.008G150100, Phvul.008G150800, Phvul.008G151000, Phvul.008G151100, Phvul.008G151300, Phvul.008G151400, Phvul.008G154600, Phvul.008G159600, Phvul.008G161600,
Phvul.008G161700, Phvul.008G163300, Phvul.008G164700, Phvul.008G165800, Phvul.008G167900, Phvul.008G168100, Phvul.008G169100, Phvul.008G169200, Phvul.008G171600, Phvul.008G171800, Phvul.008G175300, Phvul.008G176200, Phvul.008G177000, Phvul.008G179800, Phvul.008G180800, Phvul.008G181600, Phvul.008G183600, Phvul.008G189100, Phvul.008G191400, Phvul.008G191600, Phvul.008G193400, Phvul.008G196100, Phvul.008G199500, Phvul.008G200000, Phvul.008G209200,
Phvul.008G213400, Phvul.008G214200, Phvul.008G218700, Phvul.008G222600, Phvul.008G224300, Phvul.008G227700, Phvul.008G231900, Phvul.008G232500, Phvul.008G237700, Phvul.008G240100, Phvul.008G242300, Phvul.008G245200, Phvul.008G247000, Phvul.008G251100, Phvul.008G251300, Phvul.008G251500, Phvul.008G252500, Phvul.008G255400, Phvul.008G255600, Phvul.008G258200, Phvul.008G261700, Phvul.008G264300, Phvul.008G267000, Phvul.008G270300, Phvul.008G272000,
Phvul.008G274500, Phvul.008G280500, Phvul.008G281400, Phvul.008G281800, Phvul.008G282900, Phvul.008G283900, Phvul.008G288400, Phvul.008G290200, Phvul.008G290300, Phvul.008G291500, Phvul.008G291800, Phvul.008G292200, Phvul.008G293100, Phvul.009G002400, Phvul.009G004600, Phvul.009G007000, Phvul.009G008600, Phvul.009G013500, Phvul.009G016100, Phvul.009G017300, Phvul.009G017800, Phvul.009G017900, Phvul.009G018100, Phvul.009G019800, Phvul.009G022500,
Phvul.009G027300, Phvul.009G028600, Phvul.009G030400, Phvul.009G031800, Phvul.009G032800, Phvul.009G036000, Phvul.009G039700, Phvul.009G042700, Phvul.009G045000, Phvul.009G045400, Phvul.009G047300, Phvul.009G047500, Phvul.009G052700, Phvul.009G061700, Phvul.009G062100, Phvul.009G062700, Phvul.009G063100, Phvul.009G068700, Phvul.009G068800, Phvul.009G069400, Phvul.009G069900, Phvul.009G070700, Phvul.009G072100, Phvul.009G074300, Phvul.009G074400,
Phvul.009G075500, Phvul.009G077700, Phvul.009G079100, Phvul.009G079200, Phvul.009G079300, Phvul.009G081100, Phvul.009G084300, Phvul.009G088400, Phvul.009G090900, Phvul.009G094700, Phvul.009G097200, Phvul.009G097600, Phvul.009G104100, Phvul.009G104800, Phvul.009G105000, Phvul.009G108700, Phvul.009G114600, Phvul.009G115100, Phvul.009G119000, Phvul.009G122500, Phvul.009G122600, Phvul.009G123100, Phvul.009G123900, Phvul.009G125900, Phvul.009G129000,
Phvul.009G137900, Phvul.009G139300, Phvul.009G140400, Phvul.009G141600, Phvul.009G141700, Phvul.009G141800, Phvul.009G143900, Phvul.009G144000, Phvul.009G144500, Phvul.009G145000, Phvul.009G145100, Phvul.009G145400, Phvul.009G147400, Phvul.009G148700, Phvul.009G149000, Phvul.009G151800, Phvul.009G154600, Phvul.009G155300, Phvul.009G155500, Phvul.009G159700, Phvul.009G163000, Phvul.009G170700, Phvul.009G171000, Phvul.009G174600, Phvul.009G175100,
Phvul.009G175900, Phvul.009G177600, Phvul.009G178100, Phvul.009G178600, Phvul.009G180100, Phvul.009G186600, Phvul.009G187600, Phvul.009G188100, Phvul.009G189500, Phvul.009G191700, Phvul.009G192500, Phvul.009G192600, Phvul.009G192900, Phvul.009G194600, Phvul.009G196400, Phvul.009G196700, Phvul.009G199900, Phvul.009G206600, Phvul.009G207400, Phvul.009G209400, Phvul.009G209600, Phvul.009G210700, Phvul.009G212400, Phvul.009G212800, Phvul.009G212900,
Phvul.009G215100, Phvul.009G219600, Phvul.009G219800, Phvul.009G220400, Phvul.009G224600, Phvul.009G225200, Phvul.009G226400, Phvul.009G231500, Phvul.009G242000, Phvul.009G242100, Phvul.009G245700, Phvul.009G252800, Phvul.009G253800, Phvul.009G257900, Phvul.010G001600, Phvul.010G002100, Phvul.010G003300, Phvul.010G008800, Phvul.010G010000, Phvul.010G012500, Phvul.010G012900, Phvul.010G015100, Phvul.010G019400, Phvul.010G022000, Phvul.010G030100,
Phvul.010G031300, Phvul.010G033600, Phvul.010G037600, Phvul.010G039000, Phvul.010G044000, Phvul.010G045100, Phvul.010G054100, Phvul.010G054800, Phvul.010G055200, Phvul.010G055900, Phvul.010G057000, Phvul.010G057300, Phvul.010G058400, Phvul.010G059200, Phvul.010G059700, Phvul.010G060300, Phvul.010G060400, Phvul.010G061300, Phvul.010G061800, Phvul.010G063300, Phvul.010G063900, Phvul.010G065400, Phvul.010G065700, Phvul.010G071200, Phvul.010G071400,
Phvul.010G072100, Phvul.010G072900, Phvul.010G075400, Phvul.010G075500, Phvul.010G076300, Phvul.010G076600, Phvul.010G078100, Phvul.010G079600, Phvul.010G080300, Phvul.010G080500, Phvul.010G083000, Phvul.010G083800, Phvul.010G084000, Phvul.010G084200, Phvul.010G086500, Phvul.010G087200, Phvul.010G090700, Phvul.010G093500, Phvul.010G095800, Phvul.010G096500, Phvul.010G100400, Phvul.010G101700, Phvul.010G102600, Phvul.010G114100, Phvul.010G114800,
Phvul.010G117500, Phvul.010G118900, Phvul.010G120200, Phvul.010G120300, Phvul.010G124600, Phvul.010G126800, Phvul.010G136200, Phvul.010G141300, Phvul.010G141900, Phvul.010G146600, Phvul.010G147300, Phvul.010G157500, Phvul.010G157900, Phvul.010G158700, Phvul.010G159000, Phvul.010G160400, Phvul.010G162200, Phvul.010G162500, Phvul.010G163300, Phvul.010G164400, Phvul.011G000100, Phvul.011G000700, Phvul.011G000900, Phvul.011G001700, Phvul.011G001800,
Phvul.011G001900, Phvul.011G002000, Phvul.011G003000, Phvul.011G006100, Phvul.011G008400, Phvul.011G008800, Phvul.011G009000, Phvul.011G009600, Phvul.011G010500, Phvul.011G014200, Phvul.011G015400, Phvul.011G015500, Phvul.011G021300, Phvul.011G030000, Phvul.011G032600, Phvul.011G033900, Phvul.011G038000, Phvul.011G045300, Phvul.011G046500, Phvul.011G047500, Phvul.011G054600, Phvul.011G055200, Phvul.011G056100, Phvul.011G057300, Phvul.011G058400,
Phvul.011G059300, Phvul.011G061200, Phvul.011G062100, Phvul.011G062500, Phvul.011G065900, Phvul.011G069200, Phvul.011G071300, Phvul.011G073300, Phvul.011G075000, Phvul.011G075100, Phvul.011G075700, Phvul.011G076200, Phvul.011G076400, Phvul.011G076900, Phvul.011G079600, Phvul.011G084000, Phvul.011G088100, Phvul.011G088300, Phvul.011G089700, Phvul.011G090100, Phvul.011G092100, Phvul.011G092200, Phvul.011G093600, Phvul.011G095500, Phvul.011G095800,
Phvul.011G098900, Phvul.011G100000, Phvul.011G100900, Phvul.011G105000, Phvul.011G107500, Phvul.011G115000, Phvul.011G115100, Phvul.011G115600, Phvul.011G116900, Phvul.011G117100, Phvul.011G117200, Phvul.011G118000, Phvul.011G119800, Phvul.011G120500, Phvul.011G120600, Phvul.011G120700, Phvul.011G121100, Phvul.011G121200, Phvul.011G121400, Phvul.011G122100, Phvul.011G122200, Phvul.011G122400, Phvul.011G122600, Phvul.011G127200, Phvul.011G129700,
Phvul.011G133000, Phvul.011G135200, Phvul.011G136000, Phvul.011G137300, Phvul.011G139600, Phvul.011G140700, Phvul.011G143400, Phvul.011G148300, Phvul.011G148400, Phvul.011G151700, Phvul.011G154400, Phvul.011G156400, Phvul.011G158800, Phvul.011G160300, Phvul.011G160400, Phvul.011G161600, Phvul.011G166300, Phvul.011G168400, Phvul.011G168900, Phvul.011G169200, Phvul.011G170000, Phvul.011G170500, Phvul.011G170700, Phvul.011G170800, Phvul.011G171300,
Phvul.011G171400, Phvul.011G172400, Phvul.011G172900, Phvul.011G174500, Phvul.011G178800, Phvul.011G181100, Phvul.011G182000, Phvul.011G190700, Phvul.011G200100, Phvul.011G201300, Phvul.011G210900, Phvul.011G211100, Phvul.011G214700, Phvul.011G215300, Phvul.011G216600, Phvul.L000700, Phvul.L001400, Phvul.L002500, Phvul.L009600, Phvul.L011500
